L-valine biosynthesis in Ophiocordyceps sinensis

Class: Amino-acid biosynthesis. Proteins placed by automatic annotation (unreviewed entries).

Sub-pathway: L-valine from pyruvate
Step 1 of 4: acetolactate synthase (EC 2.2.1.6). Genes: G6O67_006334 (A0A8H4PMM6)
  2 pyruvate + H(+) = (2S)-2-acetolactate + CO2 [RHEA:25249]
Step 2 of 4: ketol-acid reductoisomerase (NADP(+)) (EC 1.1.1.86); ketol-acid reductoisomerase [NAD(P)(+)] (EC 1.1.1.383). Genes: G6O67_001110 (A0A8H4V8M2)
  (2R)-2,3-dihydroxy-3-methylbutanoate + NADP(+) = (2S)-2-acetolactate + NADPH + H(+) [RHEA:22068]
  (2R,3R)-2,3-dihydroxy-3-methylpentanoate + NADP(+) = (S)-2-ethyl-2-hydroxy-3-oxobutanoate + NADPH + H(+) [RHEA:13493]
Step 3 of 4: dihydroxy-acid dehydratase (EC 4.2.1.9). Genes: G6O67_005035 (A0A8H4PQS4)
  (2R,3R)-2,3-dihydroxy-3-methylpentanoate = (S)-3-methyl-2-oxopentanoate + H2O [RHEA:27694]
  (2R)-2,3-dihydroxy-3-methylbutanoate = 3-methyl-2-oxobutanoate + H2O [RHEA:24809]

Not placed at a step:
Other members. Genes: G6O67_002655 (A0A8H4PUL2)
